# Streptomycin biosynthesis - Leptothermofonsia sichuanensis
KEGG pathway lsk00521
Organism: Leptothermofonsia sichuanensis (Prokaryotes > Bacteria > Cyanobacteriota > Leptothermofonsia)
Derived from the reference map by orthology, which does not show that the pathway is active here.
Class: Metabolism > Biosynthesis of other secondary metabolites

Streptomycin is an aminocyclitol-aminoglycoside antibiotic produced by Streptomyces griseus. Streptomycin consists of aminocyclitol (streptidine), 6-deoxyhexose (streptose), and N-methyl-L-glucosamine moieties, which are formed by independent biosynthetic pathways. All of the moieties are derived from D-glucose. The streptidine moiety is synthesized via myo-inositol, which is then oxidized at C-1 and transaminated to give scyllo-inosamine. After phosphorylation, the compound is transamidinated by arginine. The same procedure is repeated at the C-3 position. The streptose moiety is made from D-glucose via a dTDP-glucose pathway. The exact biosynthetic route for the N-methyl-L-glucosamine moiety is unknown, though the biosynthetic gene cluster have been proposed.

## dTDP-L-Rha biosynthesis, Glc-1P => dTDP-L-Rha (module M00793, complete in this genome)
1) D-Glucose 1-phosphate => dTDP-glucose. dTTP + D-Glucose 1-phosphate <=> Diphosphate + dTDP-glucose (R02328, EC 2.7.7.24). Catalysed by glucose-1-phosphate thymidylyltransferase: J5X98_09955.
2) dTDP-glucose => dTDP-4-oxo-6-deoxy-D-glucose. dTDP-glucose <=> dTDP-4-oxo-6-deoxy-D-glucose + H2O (R06513, EC 4.2.1.46). Catalysed by dTDP-glucose 4,6-dehydratase: rfbB (J5X98_09950).
3) dTDP-4-oxo-6-deoxy-D-glucose <=> dTDP-4-dehydro-beta-L-rhamnose (R06514, EC 5.1.3.13). Catalysed by dTDP-4-dehydrorhamnose 3,5-epimerase: rfbC (J5X98_09960).
4) dTDP-4-dehydro-beta-L-rhamnose => dTDP-L-rhamnose. dTDP-L-rhamnose + NADP+ <=> dTDP-4-dehydro-beta-L-rhamnose + NADPH + H+ (R02777, EC 1.1.1.133). Catalysed by dTDP-4-dehydrorhamnose reductase: J5X98_10835, rfbD (J5X98_15735).

## Further reactions
* D-Glucose 1-phosphate <=> D-Glucose 6-phosphate (R08639, EC 5.4.2.2). Catalysed by phosphoglucomutase: J5X98_10240, pgm (J5X98_20870).
* 1D-myo-Inositol 3-phosphate => myo-Inositol. 1D-myo-Inositol 3-phosphate + H2O <=> myo-Inositol + Orthophosphate (R01187, EC 3.1.3.25). Catalysed by myo-inositol-1(or 4)-monophosphatase: J5X98_01125, J5X98_20385.
* D-Glucose => D-Glucose 6-phosphate. ATP + D-Glucose <=> ADP + D-Glucose 6-phosphate (R00299, EC 2.7.1.2). Catalysed by glucokinase: J5X98_02190; glucokinase: J5X98_09430.

## Modules complete in this genome
* dTDP-L-Rha biosynthesis, Glc-1P => dTDP-L-Rha (M00793)
